UMP biosynthesis via salvage pathway in Micrococcus luteus NCTC 2665

Class: Pyrimidine metabolism. Proteins placed by automatic annotation (unreviewed entries).

Sub-pathway: UMP from uracil
Step 1 of 1: uracil phosphoribosyltransferase (EC 2.4.2.9). Genes: upp (Mlut_03340, C5C8T5)
  UMP + diphosphate = 5-phospho-alpha-D-ribose 1-diphosphate + uracil [RHEA:13017]
